Organism: Natrialba taiwanensis DSM 12281. Proteins placed by automatic annotation (unreviewed entries).

Sub-pathway: CTP from cytidine
Step 1 of 3: uridine/cytidine kinase (EC 2.7.1.48). Genes: C484_06412 (M0AB69)
  uridine + ATP = UMP + ADP + H(+) [RHEA:16825]
  cytidine + ATP = CMP + ADP + H(+) [RHEA:24674]

Pathway: CTP biosynthesis via salvage pathway (pyrimidine metabolism) in Natrialba taiwanensis DSM 12281.
